Clusters of the STRING functional association network
Organism: Zea mays

Ferric-chelate reductase activity, and Peroxidase, active site: A0A1D6I559, A0A1D6K878, LOC103628960, A0A1D6NL05, K7VXE1_MAIZE
Peptidyl-threonine dephosphorylation, and Multicellular organismal movement: A0A096T7A0, A0A1D6EX60, A0A1D6FD33, A0A1D6FXQ1, A0A1D6H815, A0A1D6HSI0, A0A1D6K509, A0A1D6KIB7, A0A1D6P7Z3, A0A1D6PJL5, B4FZ34_MAIZE, B7ZYA2_MAIZE, C0P4W6_MAIZE, Orphan214, Orphan2, C0PK83_MAIZE, Si945007g12, K7U5X9_MAIZE, Cl24849_-1
Peptidyl-threonine dephosphorylation: A0A1D6K509, A0A1D6KIB7, A0A1D6P7Z3, A0A1D6PJL5, B4FZ34_MAIZE, B7ZYA2_MAIZE, C0P4W6_MAIZE, Orphan214, Orphan2, Si945007g12, K7U5X9_MAIZE
Peptidyl-threonine dephosphorylation: A0A1D6P7Z3, B7ZYA2_MAIZE, Orphan2, Si945007g12, K7U5X9_MAIZE
Multicellular organismal movement, and Peptidyl-threonine dephosphorylation: A0A1D6EX60, A0A1D6FD33, A0A1D6FXQ1, A0A1D6HSI0, Cl24849_-1
Mixed, incl. PPM-type phosphatase, divalent cation binding, and Cytokinin biosynthesis: A0A1D6DVE9, LOC103647088, A0A1D6FYD1, LOC103627544, A0A1D6IAN6, A0A1D6JGG4, LOC103649730, A0A1D6NEC0, A0A1D6PTY4, A0A1X7YHN5, B4FBQ5_MAIZE, B4FDN2_MAIZE, B4FHW0_MAIZE, Umc2313, Orphan44, Orphan74, B6T3J9_MAIZE, C0HEH0_MAIZE, Umc2543, C0PMQ4_MAIZE, K7U6V1_MAIZE
Mostly uncharacterized, incl. Regulation of defense response to virus, and Cytokinin biosynthesis: LOC103627544, A0A1D6NEC0, A0A1D6PTY4, B4FDN2_MAIZE, Umc2313, Orphan44, Orphan74, B6T3J9_MAIZE, Umc2543, C0PMQ4_MAIZE, K7U6V1_MAIZE
Mixed, incl. Regulation of defense response to virus, and PRA1 family protein: A0A1D6PTY4, B4FDN2_MAIZE, Umc2313, Orphan44, B6T3J9_MAIZE, C0PMQ4_MAIZE
Mixed, incl. Specification of plant organ axis polarity, and Peptidyl-threonine dephosphorylation: A0A1D6DVE9, LOC103647088, A0A1D6FYD1, A0A1D6IAN6, A0A1D6JGG4, LOC103649730, A0A1X7YHN5, B4FBQ5_MAIZE, B4FHW0_MAIZE, C0HEH0_MAIZE
Peptidyl-threonine dephosphorylation, and Calcium-dependent protein kinase activity: A0A1D6DVE9, LOC103647088, A0A1D6IAN6, A0A1X7YHN5, B4FBQ5_MAIZE
Mixed, incl. Protein BIG GRAIN 1-like, and Nucleoporin protein Ndc1-Nup: A0A096RUW1, A0A096UBG3, A0A1D6E4U2, A0A1D6EP46, A0A1D6ER47, A0A1D6F8P8, A0A1D6FHN8, A0A1D6GGL5, LOC103626240, Pco064771(293), A0A1D6H5I8, LOC103628806, A0A1D6HLV4, LOC103633172, A0A1D6JQB5, A0A1D6JQC2, A0A1D6JYC7, A0A1D6KVD6, LOC103645419, A0A1D6LZ44, A0A1D6M0A5, LOC100501160, A0A1D6NRD9, A0A1D6P230, B4F9P8_MAIZE, Cl59140_1, B8A1J6_MAIZE, C0P2I9_MAIZE, C0P4J2_MAIZE, C4J8S2_MAIZE, C4J928_MAIZE, K7U7A6_MAIZE
Mixed, incl. Protein BIG GRAIN 1-like, and Apical plasma membrane: A0A096RUW1, A0A096UBG3, A0A1D6E4U2, A0A1D6EP46, A0A1D6ER47, A0A1D6F8P8, LOC103626240, Pco064771(293), A0A1D6HLV4, LOC103633172, A0A1D6JQB5, A0A1D6JQC2, A0A1D6JYC7, A0A1D6KVD6, LOC103645419, A0A1D6M0A5, LOC100501160, A0A1D6NRD9, A0A1D6P230, B4F9P8_MAIZE, Cl59140_1, B8A1J6_MAIZE, C0P2I9_MAIZE, C0P4J2_MAIZE, C4J8S2_MAIZE, C4J928_MAIZE
Mixed, incl. Protein BIG GRAIN 1-like, and Apical plasma membrane: A0A096UBG3, A0A1D6E4U2, A0A1D6EP46, A0A1D6ER47, A0A1D6F8P8, LOC103626240, Pco064771(293), A0A1D6HLV4, LOC103633172, A0A1D6JQB5, A0A1D6JQC2, A0A1D6JYC7, A0A1D6KVD6, LOC103645419, A0A1D6NRD9, A0A1D6P230, B4F9P8_MAIZE, Cl59140_1, B8A1J6_MAIZE, C0P4J2_MAIZE, C4J8S2_MAIZE
Protein BIG GRAIN 1-like, and Prolyl oligopeptidase family: A0A096UBG3, A0A1D6E4U2, A0A1D6EP46, A0A1D6ER47, LOC103626240, Pco064771(293), A0A1D6HLV4, A0A1D6JQB5, A0A1D6KVD6, LOC103645419, A0A1D6NRD9, A0A1D6P230, Cl59140_1, B8A1J6_MAIZE, C4J8S2_MAIZE
Mixed, incl. Protein BIG GRAIN 1-like, and Prolyl oligopeptidase family: A0A1D6E4U2, A0A1D6EP46, LOC103626240, Pco064771(293), A0A1D6HLV4, A0A1D6KVD6, LOC103645419, A0A1D6NRD9, A0A1D6P230, Cl59140_1
Mixed, incl. Centromere complex assembly, and Transcription factor, MADS-box: A0A1D6E4U2, A0A1D6EP46, A0A1D6KVD6, A0A1D6P230, Cl59140_1
Apical plasma membrane, and Tify domain binding domain: A0A1D6F8P8, LOC103633172, A0A1D6JQC2, A0A1D6JYC7, B4F9P8_MAIZE, C0P4J2_MAIZE
Mixed, incl. Protein insertion into membrane from inner side, and YchF, C-terminal domain: A0A1D6GFP3, A0A1D6HK39, A0A1D6KST7, A0A1D6MAN9, LOC103638011
Mixed, incl. Style development, and Development/cell death domain: A0A096RUW1, A0A1D6M0A5, LOC100501160, C0P2I9_MAIZE, C4J928_MAIZE
Mixed, incl. Histidine phosphotransfer kinase activity, and Polyamine oxidase activity: A0A1D6E3F3, A0A1D6EF02, A0A1D6EF25, A0A1D6F788, A0A1D6F7A1, A0A1D6F928, A0A1D6FU17, LOC103625775, A0A1D6HAE2, A0A1D6HMF8, A0A1D6HUY9, A0A1D6HWB8, A0A1D6J8B9, A0A1D6JGG6, A0A1D6JYW6, A0A1D6K7D0, A0A1D6K9F1, LOC103643991, LOC109621226, A0A1D6LJ19, A0A1D6LLN2, A0A1D6LMR7, A0A1D6LZK0, A0A1D6LZR5, A0A1D6ML68, A0A1D6MY57, A0A1D6MYG0, A0A1D6N3L3, A0A1D6NCU5, A0A1D6P5H4, A0A1D6P7J7, A0A1D6P9A6, A0A1D6PAD7, A0A1D6PI18, A0A1D6PYZ4, A0A1D6QLT7, Pdlk2, HK1a2, K7VFP6_MAIZE, Pdlk1
Pyruvate dehydrogenase (acetyl-transferring) kinase activity, and Polyamine oxidase activity: A0A1D6E3F3, A0A1D6F7A1, A0A1D6F928, A0A1D6HAE2, A0A1D6HMF8, A0A1D6HUY9, A0A1D6HWB8, A0A1D6J8B9, A0A1D6JYW6, A0A1D6LLN2, A0A1D6LMR7, A0A1D6LZK0, A0A1D6ML68, A0A1D6MY57, A0A1D6MYG0, A0A1D6N3L3, A0A1D6P7J7, A0A1D6P9A6, A0A1D6PAD7, A0A1D6PI18, A0A1D6QLT7, Pdlk2, Pdlk1
Mixed, incl. PDK/BCKDK protein kinase, and L-ascorbate peroxidase activity: A0A1D6E3F3, A0A1D6HAE2, A0A1D6HMF8, A0A1D6HUY9, A0A1D6HWB8, A0A1D6JYW6, A0A1D6LLN2, A0A1D6LZK0, A0A1D6ML68, A0A1D6MYG0, A0A1D6N3L3, A0A1D6P7J7, Pdlk2, Pdlk1
L-ascorbate peroxidase activity, and Flavin containing amine oxidoreductase: A0A1D6E3F3, A0A1D6HAE2, A0A1D6HMF8, A0A1D6HUY9, A0A1D6HWB8, A0A1D6JYW6, A0A1D6LLN2, A0A1D6MYG0
Pyruvate dehydrogenase (acetyl-transferring) kinase activity, and Polyamine oxidase activity: A0A1D6F7A1, A0A1D6F928, A0A1D6LMR7, A0A1D6PAD7, A0A1D6QLT7
Mixed, incl. HPT domain superfamily, and Signal transduction histidine kinase, dimerisation/phosphoacceptor domain superfamily: A0A1D6EF02, A0A1D6EF25, A0A1D6F788, A0A1D6FU17, LOC103625775, A0A1D6JGG6, A0A1D6K7D0, A0A1D6K9F1, LOC103643991, LOC109621226, A0A1D6LJ19, A0A1D6LZR5, A0A1D6NCU5, A0A1D6P5H4, A0A1D6PYZ4, HK1a2, K7VFP6_MAIZE
Signal transduction histidine kinase, dimerisation/phosphoacceptor domain superfamily, and Hpt domain: A0A1D6EF02, A0A1D6EF25, LOC103625775, A0A1D6K7D0, LOC103643991, A0A1D6LJ19, A0A1D6LZR5, A0A1D6NCU5, A0A1D6P5H4, HK1a2, K7VFP6_MAIZE
Signal transduction histidine kinase, dimerisation/phosphoacceptor domain superfamily: A0A1D6EF02, A0A1D6EF25, LOC103625775, A0A1D6P5H4, HK1a2
Peptidyl-tRNA hydrolase, and YchF, C-terminal domain: A0A1D6F570, A0A1D6FIL5, LOC103632950, A0A1D6K2Z3, A0A1D6LGC1, LOC103630687, B6T2K9_MAIZE, C0PGN4_MAIZE
Mixed, incl. HPT domain superfamily, and Cytokine binding: A0A1D6F788, A0A1D6FU17, A0A1D6JGG6, A0A1D6K9F1, LOC109621226, A0A1D6PYZ4
Regulation of ethylene-activated signaling pathway, and GAF domain: LOC103647946, A0A1D6GI84, LOC100126971, LOC100194025, A0A1D6HUW9, LOC103633258, A0A1D6INV3, Etr2, A0A1D6JRC6, A0A1D6JXE7, Si687013d08, A0A1D6LW86, LOC103630068, A0A1D6N9Q5, IDP1984, B4FAN6_MAIZE, AY105849, TIDP3380, B6UEJ5_MAIZE, Umc1357, C0P3U8_MAIZE, EREB58, C0PPI1_MAIZE, K7UAH9_MAIZE, ERS25
Regulation of ethylene-activated signaling pathway, and Signal transduction histidine kinase-related protein, C-terminal: LOC103647946, A0A1D6GI84, LOC100194025, A0A1D6HUW9, A0A1D6INV3, Etr2, A0A1D6JRC6, A0A1D6JXE7, Si687013d08, A0A1D6LW86, LOC103630068, A0A1D6N9Q5, IDP1984, B4FAN6_MAIZE, Umc1357, C0P3U8_MAIZE, EREB58
Signal transduction histidine kinase-related protein, C-terminal, and Alkene binding: A0A1D6GI84, LOC100194025, Etr2, A0A1D6JRC6, A0A1D6LW86, A0A1D6N9Q5
Ethylene insensitive 3, and Leucine-rich repeat - CC (cysteine-containing) subfamily: LOC103647946, Si687013d08, B4FAN6_MAIZE, Umc1357, C0P3U8_MAIZE, EREB58
Protein of unknown function (DUF778), and Alkene binding: AY105849, TIDP3380, C0PPI1_MAIZE, K7UAH9_MAIZE, ERS25
Cysteine oxygenase/2-aminoethanethiol dioxygenase, and Heat shock factor: A0A1D6FZU3, LOC100284767, A0A1D6ME85, LOC103651471, B4FXG7_MAIZE, C4JC20_MAIZE
Long-chain-alcohol oxidase, and Lung seven transmembrane receptor: LOC100285988, A0A1D6K5Y2, Si606042h11b, LOC103643462, A0A1D6Q562, B4FRB2_MAIZE, B4FYY6_MAIZE, B6TFK0_MAIZE, C0P3J6_MAIZE, K7TQN5_MAIZE
Long-chain-alcohol oxidase, and Protein kinase C-activating G protein-coupled receptor signaling pathway: A0A1D6K5Y2, Si606042h11b, LOC103643462, B4FRB2_MAIZE, B6TFK0_MAIZE
Mixed, incl. Alcohol dehydrogenase transcription factor Myb/SANT-like, and 3-deoxy-7-phosphoheptulonate synthase activity: A0A1D6I1V8, A0A1D6IZ04, A0A1D6K6A7, A0A1D6KII0, HSF6
Mixed, incl. GH3 family, and Ethylene-responsive protein kinase Le-CTR1: bHLH135, LOC100285200, LOC103645957, LOC100278572, A0A1D6F605, A0A1D6GSA0, LOC103627543, A0A1D6I126, LOC103632719, A0A1D6I945, A0A1D6JFN1, Si606065d12, LOC103637142, Aic1, A0A1D6KM72, A0A1D6MFS8, A0A1D6MXW9, A0A1D6NE27, A0A1D6NTY6, bHLH20, B4FMW6_MAIZE, B6SKA0_MAIZE, Umc1142, B6T347_MAIZE, B6TLZ8_MAIZE, B6TQX4_MAIZE, C0P725_MAIZE, Gpm318, PIN10a, K7U8M3_MAIZE, K7UKZ8_MAIZE, Cl2682_1, K7V4N7_MAIZE, K7VH34_MAIZE, K7VSV5_MAIZE
Mixed, incl. GH3 family, and Ethylene-responsive protein kinase Le-CTR1: bHLH135, LOC100285200, LOC103645957, LOC100278572, A0A1D6F605, LOC103627543, A0A1D6I126, LOC103632719, A0A1D6I945, A0A1D6JFN1, Si606065d12, LOC103637142, Aic1, A0A1D6KM72, A0A1D6MFS8, A0A1D6NE27, bHLH20, B4FMW6_MAIZE, B6SKA0_MAIZE, Umc1142, B6T347_MAIZE, B6TLZ8_MAIZE, B6TQX4_MAIZE, C0P725_MAIZE, Gpm318, PIN10a, K7U8M3_MAIZE, K7UKZ8_MAIZE, Cl2682_1, K7V4N7_MAIZE
